Organism: Camelimonas lactis. Proteins placed by automatic annotation (unreviewed entries).

Member: cytochrome-c oxidase (EC 7.1.1.9). Genes: EV666_12115 (A0A4R2GKD9), EV666_101403 (A0A4R2GY10)
  4 Fe(II)-[cytochrome c] + O2 + 8 H(+)(in) = 4 Fe(III)-[cytochrome c] + 2 H2O + 4 H(+)(out) [RHEA:11436]
Other members. Genes: EV666_12112 (A0A4R2GM51)

Pathway: oxidative phosphorylation (energy metabolism) in Camelimonas lactis.
